Pentose and glucuronate interconversions - Propioniciclava sp. MC1595
KEGG pathway brt00040
Organism: Propioniciclava sp. MC1595 (Prokaryotes > Bacteria > Actinomycetota > Propioniciclava)
Genes are placed on KEGG's reference pathway by orthology. The organism may not use every step.
Class: Metabolism > Carbohydrate metabolism

[Reactions]
- UDP-glucose <=> UDP-glucuronate. UDP-glucose + H2O + 2 NAD+ <=> UDP-glucuronate + 2 NADH + 2 H+ (R00286, EC 1.1.1.22). Catalysed by UDPglucose 6-dehydrogenase: J4N02_15455.
- Xylitol <=> D-Xylulose. Xylitol + NAD+ <=> D-Xylulose + NADH + H+ (R01896, EC 1.1.1.14). Catalysed by L-iditol 2-dehydrogenase: J4N02_04355, J4N02_15105.
- D-Xylulose <=> D-Xylulose 5-phosphate. ATP + D-Xylulose <=> ADP + D-Xylulose 5-phosphate (R01639, EC 2.7.1.17). Catalysed by xylulokinase: J4N02_01700.
- D-Glucose 1-phosphate => UDP-glucose. UTP + D-Glucose 1-phosphate <=> Diphosphate + UDP-glucose (R00289, EC 2.7.7.9). Catalysed by UTP--glucose-1-phosphate uridylyltransferase: J4N02_13335.
- D-Glucuronate <=> D-Fructuronate (R01482, EC 5.3.1.12). Catalysed by glucuronate isomerase: uxaC (J4N02_10720).
- D-Fructuronate <=> D-Mannonate. D-Mannonate + NAD+ <=> D-Fructuronate + NADH + H+ (R02454, EC 1.1.1.57). Catalysed by fructuronate reductase: J4N02_10705.
- D-Galacturonate <=> D-Tagaturonate (R01983, EC 5.3.1.12). Catalysed by glucuronate isomerase: uxaC.
- Pectate => 4-(4-Deoxy-alpha-D-gluc-4-enuronosyl)-D-galacturonate. Pectate <=> 4-(4-Deoxy-alpha-D-gluc-4-enuronosyl)-D-galacturonate + Pectate (R02361, EC 4.2.2.2). Catalysed by pectate lyase: J4N02_16120.
- D-Ribulose 5-phosphate <=> D-Xylulose 5-phosphate (R01529, EC 5.1.3.1). Catalysed by ribulose-phosphate 3-epimerase: rpe (J4N02_08540).
